AMP biosynthesis via salvage pathway in Massilia aurea

Class: Purine metabolism. Proteins placed by automatic annotation (unreviewed entries).

Sub-pathway: AMP from ADP
Step 1 of 1: adenylate kinase (EC 2.7.4.3). Genes: adk (NM04_18030, A0A422QHH1), adk (HD842_000355, A0A7W9WVL6)
  AMP + ATP = 2 ADP [RHEA:12973]
